L-histidine biosynthesis in Rhizobium oryziradicis

Class: Amino-acid biosynthesis. Proteins placed by automatic annotation (unreviewed entries).

Sub-pathway: L-histidine from 5-phospho-alpha-D-ribose 1-diphosphate
Step 1 of 9: ATP phosphoribosyltransferase (EC 2.4.2.17). Genes: hisG (BJF95_02805, A0A1Q8ZVL1)
  1-(5-phospho-beta-D-ribosyl)-ATP + diphosphate = 5-phospho-alpha-D-ribose 1-diphosphate + ATP [RHEA:18473]
Step 2 of 9: phosphoribosyl-ATP diphosphatase (EC 3.6.1.31). Genes: hisE (BJF95_00080, A0A1Q8ZL17)
  1-(5-phospho-beta-D-ribosyl)-ATP + H2O = 1-(5-phospho-beta-D-ribosyl)-5'-AMP + diphosphate + H(+) [RHEA:22828]
Step 3 of 9: phosphoribosyl-AMP cyclohydrolase (EC 3.5.4.19); phosphoribosyl-ATP diphosphatase (EC 3.6.1.31). Genes: hisI (BJF95_23065, A0A1Q8ZP85)
  1-(5-phospho-beta-D-ribosyl)-5'-AMP + H2O = 1-(5-phospho-beta-D-ribosyl)-5-[(5-phospho-beta-D-ribosylamino)methylideneamino]imidazole-4-carboxamide [RHEA:20049]
  1-(5-phospho-beta-D-ribosyl)-ATP + H2O = 1-(5-phospho-beta-D-ribosyl)-5'-AMP + diphosphate + H(+) [RHEA:22828]
Step 4 of 9: 1-(5-phosphoribosyl)-5-[(5-phosphoribosylamino)methylideneamino]imidazole-4-carboxamide isomerase (EC 5.3.1.16). Genes: hisA (BJF95_00070, A0A1Q8ZL11)
  1-(5-phospho-beta-D-ribosyl)-5-[(5-phospho-beta-D-ribosylamino)methylideneamino]imidazole-4-carboxamide = 5-[(5-phospho-1-deoxy-D-ribulos-1-ylimino)methylamino]-1-(5-phospho-beta-D-ribosyl)imidazole-4-carboxamide [RHEA:15469]
Step 5 of 9: imidazole glycerol-phosphate synthase (EC 4.3.2.10). Genes: hisF (BJF95_00075, A0A1Q8ZLA2)
  5-[(5-phospho-1-deoxy-D-ribulos-1-ylimino)methylamino]-1-(5-phospho-beta-D-ribosyl)imidazole-4-carboxamide + L-glutamine = D-erythro-1-(imidazol-4-yl)glycerol 3-phosphate + 5-amino-1-(5-phospho-beta-D-ribosyl)imidazole-4-carboxamide + L-glutamate + H(+) [RHEA:24793]
Step 5 of 9: imidazole glycerol-phosphate synthase (EC 4.3.2.10); glutaminase (EC 3.5.1.2). Genes: hisH (BJF95_00065, A0A1Q8ZL39)
  5-[(5-phospho-1-deoxy-D-ribulos-1-ylimino)methylamino]-1-(5-phospho-beta-D-ribosyl)imidazole-4-carboxamide + L-glutamine = D-erythro-1-(imidazol-4-yl)glycerol 3-phosphate + 5-amino-1-(5-phospho-beta-D-ribosyl)imidazole-4-carboxamide + L-glutamate + H(+) [RHEA:24793]
  L-glutamine + H2O = L-glutamate + NH4(+) [RHEA:15889]
Step 6 of 9: imidazoleglycerol-phosphate dehydratase (EC 4.2.1.19). Genes: hisB (BJF95_00060, A0A1Q8ZL00)
  D-erythro-1-(imidazol-4-yl)glycerol 3-phosphate = 3-(imidazol-4-yl)-2-oxopropyl phosphate + H2O [RHEA:11040]
Step 7 of 9: histidinol-phosphate transaminase (EC 2.6.1.9). Genes: hisC (BJF95_01730, A0A1Q8ZLR2)
  L-histidinol phosphate + 2-oxoglutarate = 3-(imidazol-4-yl)-2-oxopropyl phosphate + L-glutamate [RHEA:23744]
Step 8 of 9: histidinol-phosphatase (EC 3.1.3.15). Genes: BJF95_05580 (A0A1Q8ZPR8)
  L-histidinol phosphate + H2O = L-histidinol + phosphate [RHEA:14465]
Step 9 of 9: histidinol dehydrogenase (EC 1.1.1.23). Genes: hisD (BJF95_12125, A0A1Q8ZV37)
  L-histidinol + 2 NAD(+) + H2O = L-histidine + 2 NADH + 3 H(+) [RHEA:20641]

Not placed at a step:
Other members. Genes: hisZ (BJF95_02800, A0A1Q8ZVM2)
